Pathway: Allograft rejection - Myotis myotis (greater mouse-eared bat)
KEGG pathway mmyo05330
Organism: Myotis myotis (greater mouse-eared bat) (Eukaryotes > Animals > Mammals > Chiroptera)
Projected from a reference pathway through KEGG orthologs, so not all of it need apply to this organism.
Class: Human Diseases > Immune disease

[Interactions and regulation (reference wiring, genes placed by orthology)]
* Key: -> activation, -| inhibition, => induced expression, =| repressed expression, --- binding, -+- dissociation, ..> indirect effect, -/- lost interaction, ... state change.
* CD80/CD86 -> CD28
* FASLG -> FAS
* CD40LG -> CD40

[Genes]
* 118678479: granzyme B-like [K01353; EC 3.4.21.79]
* 118678489: granzyme H-like [K01353; EC 3.4.21.79]
* 118678492: mast cell protease 1A-like isoform X1 [K01353; EC 3.4.21.79]
* 118678504: granzyme B-like [K01353; EC 3.4.21.79]
* 118679652: tumor necrosis factor superfamily, member 2 [K03156]
* CD40 (118663560): tumor necrosis factor receptor superfamily member 5 [K03160]
* CD40LG (118654764): CD40 ligand [K03161]
* FASLG (118673639): tumor necrosis factor ligand superfamily member 6 [K04389]
* FAS (118669989): tumor necrosis factor receptor superfamily member 6 isoform X1 [K04390]
* IFNG (118651276): interferon gamma [K04687]
* IL12A (118675787): interleukin-12 subunit alpha [K05406]
* CD80 (118676556): T-lymphocyte activation antigen CD80 [K05412]
* CD86 (118676515): T-lymphocyte activation antigen CD86 isoform X1 [K05413]
* IL12B (118659025): interleukin-12 subunit beta [K05425]
* IL5 (118658442): interleukin-5 [K05428]
* IL2 (118658725): interleukin-2 [K05429]
* IL4 (118657905): interleukin-4 [K05430]
* IL10 (118673654): interleukin-10 [K05443]
* CD28 (118662012): T-cell-specific surface glycoprotein CD28 [K06470]
* 118652788: saoe class I histocompatibility antigen, A alpha chain-like isoform X1 [K06751]
* 118655123: saoe class I histocompatibility antigen, A alpha chain-like isoform X1 [K06751]
* 118655161: class I histocompatibility antigen, Gogo-B*0102 alpha chain-like isoform X1 [K06751]
* 118655171: class I histocompatibility antigen, Gogo-C*0203 alpha chain-like [K06751]
* 118658369: BOLA class I histocompatibility antigen, alpha chain BL3-7-like isoform X1 [K06751]
* 118659954: patr class I histocompatibility antigen, A-126 alpha chain-like isoform X1 [K06751]
* 118659955: patr class I histocompatibility antigen, A-126 alpha chain-like isoform X1 [K06751]
* 118659956: patr class I histocompatibility antigen, A-2 alpha chain-like isoform X1 [K06751]
* 118659957: patr class I histocompatibility antigen, A-126 alpha chain-like [K06751]
* 118662409: patr class I histocompatibility antigen, A-126 alpha chain-like isoform X1 [K06751]
* 118679578: patr class I histocompatibility antigen, B-1 alpha chain-like isoform X1 [K06751]
* 118660487: DLA class II histocompatibility antigen, DR-1 beta chain-like [K06752]
* 118679500: H-2 class II histocompatibility antigen, E-S beta chain-like [K06752]
* 118679523: RLA class II histocompatibility antigen, DP alpha-1 chain-like [K06752]
* 118679525: HLA class II histocompatibility antigen, DP beta 1 chain [K06752]
* 118679591: LOW QUALITY PROTEIN: DLA class II histocompatibility antigen, DR-1 beta chain-like [K06752]
* 118679613: HLA class II histocompatibility antigen, DQ beta 1 chain-like [K06752]
* 118679614: HLA class II histocompatibility antigen, DQ alpha 2 chain-like isoform X1 [K06752]
* 118679619: HLA class II histocompatibility antigen, DR alpha chain [K06752]
* 118679624: SLA class II histocompatibility antigen, DQ haplotype D alpha chain-like isoform X1 [K06752]
* 118679625: boLa class II histocompatibility antigen, DQB*0101 beta chain-like [K06752]
* 118679626: SLA class II histocompatibility antigen, DQ haplotype D alpha chain-like isoform X1 [K06752]
* 118679627: SLA class II histocompatibility antigen, DQ haplotype D alpha chain-like [K06752]
* 118679628: boLa class II histocompatibility antigen, DQB*0101 beta chain-like isoform X1 [K06752]
* 118679633: HLA class II histocompatibility antigen, DM beta chain [K06752]
* 118679640: HLA class II histocompatibility antigen, DM alpha chain [K06752]
* PRF1 (118670107): perforin 1 [K07818]
